MapMan bin: External stimuli response > symbiont > symbiosis signalling pathway > CCaMK-IPD3 kinase complex > component CCaMK
Species: Medicago truncatula
Database: MapMan bin assignment (PLAZA 5.0)
Identifier: 26.10.1.5.1
Parent bin: External stimuli response > symbiont > symbiosis signalling pathway > CCaMK-IPD3 kinase complex

Genes assigned to this bin (1):
- Medtr8g043970
